A KEGG organism pathway
Organism: Aequorivita marisscotiae (Prokaryotes > Bacteria > Bacteroidota > Aequorivita)
Derived from the reference map by orthology, which does not show that the pathway is active here.
Only part of this genome's gene assignments is listed here.

Genes:
* secA (QCQ61_08470): preprotein translocase subunit SecA [K03070; EC 7.4.2.8]
* secE (QCQ61_08835): preprotein translocase subunit SecE [K03073]
* secG (QCQ61_06685): preprotein translocase subunit SecG [K03075]
* secY (QCQ61_01075): preprotein translocase subunit SecY [K03076]
* ffh (QCQ61_06860): signal recognition particle subunit SRP54 [K03106; EC 3.6.5.4]
* ftsY (QCQ61_09060): fused signal recognition particle receptor [K03110]
* tatC (QCQ61_00685): sec-independent protein translocase protein TatC [K03118]
* yajC (QCQ61_00470): preprotein translocase subunit YajC [K03210]
* yidC (QCQ61_09265): YidC/Oxa1 family membrane protein insertase [K03217]
* secDF (QCQ61_06960): SecD/SecF fusion protein [K12257]

This pathway is Bacterial secretion system - Aequorivita marisscotiae.
KEGG pathway aequ03070
Class: Environmental Information Processing > Membrane transport

Gram-negative bacteria secrete a wide range of proteins whose functions include biogenesis of organelles, such as pilli and flagella, nutrient acquisition, virulence, and efflux of drugs and other toxins. Six distinct secretion systems have been shown to mediate protein export through the inner and outer membranes of Gram-negative bacteria. These pathways are highly conserved throughout the Gram-negative bacterial species. In Gram-positive bacteria, secreted proteins are commonly translocated across the single membrane by the Sec pathway or the two-arginine (Tat) pathway.
